MapMan bin: Nutrient uptake > nitrogen assimilation > aspartate aminotransferase
Species: Anthoceros agrestis
Database: MapMan bin assignment (PLAZA 5.0)
Identifier: 25.1.6
Parent bin: Nutrient uptake > nitrogen assimilation

Genes assigned to this bin (2):
- AagrBONN_evm.TU.Sc2ySwM_117.2830
- AagrBONN_evm.TU.Sc2ySwM_362.291
